One subsystem of EMBL GEMs Psychroflexus tropicus DSM 15496, a genome-scale metabolic model of Psychroflexus tropicus DSM 15496: 4 reactions and 3 genes.
The model file names no subsystems; reactions are grouped by the subsystem or pathway that their identifiers have in BiGG, VMH, KEGG or MetaCyc, so a group may be only a fragment of its pathway.

1. DCMP deaminase, EC 3.5.4.12
   DCMP + H+ + H2O ⇌ DUMP + Ammonium  (cytosol)
   Genes: WP_019037225.1

2. ITP:cytidine 5'-phosphotransferase, EC 2.7.1.48
   Cytidine + ITP → CMP + H+ + IDP  (cytosol)
   Genes: WP_019038623.1

3. Pyruvate kinase(5), EC 2.7.1.40
   H+ + IDP + Phosphoenolpyruvate → ITP + Pyruvate  (cytosol)
   Genes: WP_019037478.1

4. Uridine kinase (ITP:Uridine), EC 2.7.1.48
   ITP + Uridine → H+ + IDP + UMP  (cytosol)
   Genes: WP_019038623.1

Subsystem: Pyrimidine metabolism